Organism: Chenopodium quinoa
Source: MapMan bin assignment (MapMan store resource 546)

Genes assigned to this bin (2):
- aur62031915-ra
- aur62022206-ra

MapMan bin: Coenzyme metabolism > iron-sulfur cluster assembly machinery > cytosolic CIA system > transfer phase > assembly factor (MMS19)
Identifier: 7.11.3.2.3
Parent bin: Coenzyme metabolism > iron-sulfur cluster assembly machinery > cytosolic CIA system > transfer phase
